D-ribose degradation in Pseudovibrio exalbescens

Class: Carbohydrate metabolism. Proteins placed by automatic annotation (unreviewed entries).

Sub-pathway: D-ribose 5-phosphate from beta-D-ribopyranose
Step 1 of 2: D-ribose pyranase (EC 5.4.99.62). Genes: rbsD (A3843_04730, A0A1U7JK38)
  beta-D-ribopyranose = beta-D-ribofuranose [RHEA:25432]
Step 2 of 2: ribokinase (EC 2.7.1.15). Genes: rbsK (A3843_07205, A0A1U7JHI1), rbsK (A3843_04705, A0A1U7JK16)
  D-ribose + ATP = D-ribose 5-phosphate + ADP + H(+) [RHEA:13697]
